# RNA biosynthesis > RNA polymerase II-dependent transcription > transcription co-activation > TFIId complex > component TAF7

Organism: Zostera marina
Source: MapMan bin assignment (PLAZA 5.0)

Genes assigned to this bin (1):
- Zosma03g15250

Identifier: 15.3.4.2.5
Parent bin: RNA biosynthesis > RNA polymerase II-dependent transcription > transcription co-activation > TFIId complex
